Organism: Zea mays B97
Source: MaizeGDB_E2P2_B97 E2P2 pathway table (computationally predicted pathway/genome database)

Reaction steps:
1. 3-phospho-D-glycerate + NAD+ <=> H+ + 3-phosphooxypyruvate + NADH (EC 1.1.1.95)
   enzyme: phosphoglycerate dehydrogenase, encoded by Zm00018ab042850, Zm00018ab070260, Zm00018ab099670, Zm00018ab407670, Zm00018ab453690
2. L-glutamate + 3-phosphooxypyruvate <=> O-phospho-L-serine + 2-oxoglutarate (EC 2.6.1.52)
   enzyme: phosphoserine transaminase, encoded by Zm00018ab004680
3. O-phospho-L-serine + H2O => L-serine + phosphate (EC 3.1.3.3; location: periplasm (sensu Gram-negative Bacteria), cytosol)
   enzyme: phosphoserine phosphatase, encoded by Zm00018ab039140, Zm00018ab040020, Zm00018ab172010, Zm00018ab204010, Zm00018ab298700, Zm00018ab372120, Zm00018ab397260, Zm00018ab435850, Zm00018ab438280

Genes (15): Zm00018ab042850, Zm00018ab070260, Zm00018ab099670, Zm00018ab407670, Zm00018ab453690, Zm00018ab004680, Zm00018ab039140, Zm00018ab040020, Zm00018ab172010, Zm00018ab204010, Zm00018ab298700, Zm00018ab372120, Zm00018ab397260, Zm00018ab435850, Zm00018ab438280

The pathway described above is: L-serine biosynthesis I

Identifier: SERSYN-PWY
Pathway class: L-serine Biosynthesis
Linked pathways: 3-phospho-D-glycerate -> glycolysis I (from glucose 6-phosphate); L-serine -> L-tryptophan biosynthesis -> glycine biosynthesis I -> L-cysteine biosynthesis I; 3-phospho-D-glycerate -> Glycolysis
Evidence in the reference record: experimental

Summary (from the reference record of this pathway):
Serine biosynthesis in plants proceeds by two pathways, the so called phosphorylated pathway and the glycolate pathway. In the phosphorylated pathway (depicted here), serine is derived from 3-phosphoglycerate, an intermediate of glycolysis. This pathway also operates in bacteria, yeast, and animals. In the glycolate pathway, which is part of photorespiration (photorespiration), serine is derived from glycolate via glycine. The glycolate pathway dominates in the photosynthetic tissues. Most of the serine produced in this pathway continues with the photorespiration pathway and is returned to Calvin cycle via hydroxypyruvate and glycerate. The phosphorylated pathway is thought to contribute to serine biosynthesis in the dark and in non-photosynthetic tissues. Genes of the phosphorylated pathway are upregulated by high salinity, flood and cold. It indicates that the phosphorylated pathway is also important in supplying serine under environmental stresses.
